# Inositol phosphate metabolism - Thalassoporum mexicanum
KEGG pathway pseu00562
Organism: Thalassoporum mexicanum (Prokaryotes > Bacteria > Cyanobacteriota > Thalassoporum)
Genes are placed on KEGG's reference pathway by orthology. The organism may not use every step.
Class: Metabolism > Carbohydrate metabolism

[Reactions]
  1D-myo-Inositol 3-phosphate => myo-Inositol. 1D-myo-Inositol 3-phosphate + H2O <=> myo-Inositol + Orthophosphate (R01187, EC 3.1.3.25). Catalysed by myo-inositol-1(or 4)-monophosphatase: Pse7367_0472, Pse7367_2227.
  Inositol 1-phosphate => myo-Inositol. Inositol 1-phosphate + H2O <=> myo-Inositol + Orthophosphate (R01185, EC 3.1.3.25). Catalysed by myo-inositol-1(or 4)-monophosphatase: Pse7367_0472, Pse7367_2227.
  Glycerone phosphate => D-Glyceraldehyde 3-phosphate. D-Glyceraldehyde 3-phosphate <=> Glycerone phosphate (R01015, EC 5.3.1.1). Catalysed by triosephosphate isomerase (TIM): Pse7367_1201.
  myo-Inositol 4-phosphate => myo-Inositol. myo-Inositol 4-phosphate + H2O <=> myo-Inositol + Orthophosphate (R01186, EC 3.1.3.25). Catalysed by myo-inositol-1(or 4)-monophosphatase: Pse7367_0472, Pse7367_2227.

[Compounds on the reference map, across all species]
Acetyl-CoA; D-Glucose 6-phosphate; Glycerone phosphate; D-Glyceraldehyde 3-phosphate; myo-Inositol; D-Glucuronate; 3-Oxopropanoate; D-Tagaturonate; 1,2-Diacyl-sn-glycerol; 2,4,6/3,5-Pentahydroxycyclohexanone; Inositol 1-phosphate; 1-Phosphatidyl-D-myo-inositol; Phytic acid; 1D-myo-Inositol 1,4-bisphosphate; 1D-myo-Inositol 1,3,4-trisphosphate; D-myo-Inositol 1,4,5-trisphosphate; 1D-myo-Inositol 1,3,4,5-tetrakisphosphate; 1-Phosphatidyl-1D-myo-inositol 4-phosphate; 1D-myo-Inositol 1,3,4,5,6-pentakisphosphate; myo-Inositol 4-phosphate; D-Bornesitol; L-Bornesitol; 1D-myo-Inositol 3-phosphate; D-myo-Inositol 1,3-bisphosphate; D-myo-Inositol 3,4-bisphosphate; 3D-3,5/4-Trihydroxycyclohexane-1,2-dione; 1D-myo-Inositol 1,3,4,6-tetrakisphosphate; 1D-myo-Inositol 3,4,5,6-tetrakisphosphate; 1-Phosphatidyl-1D-myo-inositol 3-phosphate; D-myo-Inositol 1,2,4,5,6-pentakisphosphate; Inositol 1,2,3,5,6-pentakisphosphate; 1-Phosphatidyl-D-myo-inositol 4,5-bisphosphate; Phosphatidylinositol-3,4,5-trisphosphate; scyllo-Inositol; 2-Deoxy-5-keto-D-gluconic acid; 2-Deoxy-5-keto-D-gluconic acid 6-phosphate; 1-Phosphatidyl-1D-myo-inositol 3,4-bisphosphate; 1D-myo-Inositol 1,4,5,6-tetrakisphosphate; 1-Phosphatidyl-1D-myo-inositol 3,5-bisphosphate; 1-Phosphatidyl-1D-myo-inositol 5-phosphate; 5-Deoxy-D-glucuronate; CDP-1L-myo-inositol; Bis(1L-myo-inositol)-3,1'-phosphate 1-phosphate; 1D-chiro-Inositol; 1-Keto-D-chiro-inositol; 3-Dehydro-scyllo-inosose; 5-Dehydro-L-gluconate

[Related pathways]
  Glycolysis / Gluconeogenesis; Citrate cycle (TCA cycle); Pentose and glucuronate interconversions; Glycerophospholipid metabolism
